Porphyrin metabolism - Mycobacterium cookii
KEGG pathway mcoo00860
Organism: Mycobacterium cookii (Prokaryotes > Bacteria > Actinomycetota > Mycobacterium)
Projected from a reference pathway through KEGG orthologs, so not all of it need apply to this organism.
Class: Metabolism > Metabolism of cofactors and vitamins

Cobalamin biosynthesis, cobyrinate a,c-diamide => cobalamin (module M00122, complete in this genome)
1) Cob(II)yrinate a,c diamide => Adenosyl cobyrinate a,c diamide. 2 ATP + 2 Cob(II)yrinate a,c diamide + [Reduced NADPH---hemoprotein reductase] <=> 2 Triphosphate + 2 Adenosyl cobyrinate a,c diamide + [Oxidized NADPH---hemoprotein reductase] (R12184, EC 2.5.1.17). Catalysed by cob(I)alamin adenosyltransferase: MCOO_17270.
2) Adenosyl cobyrinate a,c diamide => Adenosyl cobyrinate hexaamide. Adenosyl cobyrinate a,c diamide + 4 L-Glutamine + 4 ATP + 4 H2O <=> Adenosyl cobyrinate hexaamide + 4 L-Glutamate + 4 Orthophosphate + 4 ADP (R05225, EC 6.3.5.10). Catalysed by adenosylcobyric acid synthase: cobQ (MCOO_00750).
3) Adenosyl cobyrinate hexaamide => Adenosyl cobinamide. ATP + Adenosyl cobyrinate hexaamide + (R)-1-Aminopropan-2-ol <=> ADP + Orthophosphate + Adenosyl cobinamide (R07302, EC 6.3.1.10). Catalysed by adenosylcobinamide-phosphate synthase: cobD (MCOO_12640).
4) Adenosyl cobinamide => Adenosyl cobinamide phosphate. Adenosyl cobinamide + ATP <=> Adenosyl cobinamide phosphate + ADP (R05221, EC 2.7.1.156). Catalysed by adenosylcobinamide kinase / adenosylcobinamide-phosphate guanylyltransferase: cobU (MCOO_12140). Alternatively: Adenosyl cobinamide + GTP <=> Adenosyl cobinamide phosphate + GDP (R06558, EC 2.7.1.156). Catalysed by adenosylcobinamide kinase / adenosylcobinamide-phosphate guanylyltransferase: cobU.
- Alternative to steps 3-4: Adenosyl cobyrinate hexaamide => Adenosyl cobinamide phosphate. Adenosyl cobyrinate hexaamide + D-1-Aminopropan-2-ol O-phosphate + ATP <=> Adenosyl cobinamide phosphate + ADP + Orthophosphate (R06529, EC 6.3.1.10). Catalysed by adenosylcobinamide-phosphate synthase: cobD.
5) Adenosyl cobinamide phosphate => Adenosine-GDP-cobinamide. Adenosyl cobinamide phosphate + GTP <=> Adenosine-GDP-cobinamide + Diphosphate (R05222, EC 2.7.7.62). Catalysed by adenosylcobinamide kinase / adenosylcobinamide-phosphate guanylyltransferase: cobU.
6) New starting compound: Dimethylbenzimidazole => N1-(5-Phospho-alpha-D-ribosyl)-5,6-dimethylbenzimidazole. Nicotinate D-ribonucleotide + Dimethylbenzimidazole <=> Nicotinate + N1-(5-Phospho-alpha-D-ribosyl)-5,6-dimethylbenzimidazole + H+ (R04148, EC 2.4.2.21). Catalysed by nicotinate-nucleotide--dimethylbenzimidazole phosphoribosyltransferase: cobT (MCOO_12150).
7) N1-(5-Phospho-alpha-D-ribosyl)-5,6-dimethylbenzimidazole => alpha-Ribazole. N1-(5-Phospho-alpha-D-ribosyl)-5,6-dimethylbenzimidazole + H2O <=> alpha-Ribazole + Orthophosphate (R04594, EC 3.1.3.73). Catalysed by ribonuclease H / adenosylcobalamin/alpha-ribazole phosphatase: MCOO_12570.
8) Adenosine-GDP-cobinamide + alpha-Ribazole => Cobamide coenzyme. Cobamide coenzyme + GMP <=> Adenosine-GDP-cobinamide + alpha-Ribazole (R05223, EC 2.7.8.26). Catalysed by adenosylcobinamide-GDP ribazoletransferase: cobS (MCOO_12160).

Heme biosynthesis, bacteria, glutamyl-tRNA => coproporphyrin III => heme (module M00926, complete in this genome)
1) L-Glutamyl-tRNA(Glu) => (S)-4-Amino-5-oxopentanoate. L-Glutamyl-tRNA(Glu) + NADPH + H+ <=> (S)-4-Amino-5-oxopentanoate + tRNA(Glu) + NADP+ (R04109, EC 1.2.1.70). Catalysed by glutamyl-tRNA reductase: hemA (MCOO_39570).
2) (S)-4-Amino-5-oxopentanoate => 5-Aminolevulinate. 5-Aminolevulinate <=> (S)-4-Amino-5-oxopentanoate (R02272, EC 5.4.3.8). Catalysed by glutamate-1-semialdehyde 2,1-aminomutase: hemL (MCOO_39760).
3) 5-Aminolevulinate => Porphobilinogen. 2 5-Aminolevulinate <=> Porphobilinogen + 2 H2O (R00036, EC 4.2.1.24). Catalysed by porphobilinogen synthase: hemB (MCOO_39600).
4) Porphobilinogen => Hydroxymethylbilane. 4 Porphobilinogen + H2O <=> Hydroxymethylbilane + 4 Ammonia (R00084, EC 2.5.1.61). Catalysed by hydroxymethylbilane synthase: hemC (MCOO_39580).
5) Hydroxymethylbilane => Uroporphyrinogen III. Hydroxymethylbilane <=> Uroporphyrinogen III + H2O (R03165, EC 4.2.1.75). Catalysed by uroporphyrinogen-III synthase: MCOO_36170; uroporphyrinogen III methyltransferase / synthase: hemD (MCOO_39590).
6) Uroporphyrinogen III => Coproporphyrinogen III. Uroporphyrinogen III <=> Coproporphyrinogen III + 4 CO2 (R03197, EC 4.1.1.37). Catalysed by uroporphyrinogen decarboxylase: hemE (MCOO_02740).
7) Coproporphyrinogen III => Coproporphyrin III. Coproporphyrinogen III + 3 Oxygen <=> Coproporphyrin III + 3 Hydrogen peroxide (R04178, EC 1.3.3.15). Catalysed by protoporphyrinogen/coproporphyrinogen III oxidase: hemY (MCOO_02750).
8) Coproporphyrin III => Fe-coproporphyrin III. Fe-coproporphyrin III + 2 H+ <=> Coproporphyrin III + Fe2+ (R11329, EC 4.99.1.9). Catalysed by protoporphyrin/coproporphyrin ferrochelatase: hemH (MCOO_05350).
9) Fe-coproporphyrin III => Heme. Fe-coproporphyrin III + 2 Hydrogen peroxide <=> Heme + 2 CO2 + 4 H2O (R11522, EC 1.3.98.5). Catalysed by hydrogen peroxide-dependent heme synthase: MCOO_02760.

Siroheme biosynthesis, glutamyl-tRNA => siroheme (module M00846, complete in this genome)
1) L-Glutamyl-tRNA(Glu) => (S)-4-Amino-5-oxopentanoate. Reaction R04109 (hemA), as in step 1 of module M00926.
2) (S)-4-Amino-5-oxopentanoate => 5-Aminolevulinate. Reaction R02272 (hemL), as in step 2 of module M00926.
3) 5-Aminolevulinate => Porphobilinogen. Reaction R00036 (hemB), as in step 3 of module M00926.
4) Porphobilinogen => Hydroxymethylbilane. Reaction R00084 (hemC), as in step 4 of module M00926.
5) Hydroxymethylbilane => Uroporphyrinogen III. Reaction R03165 (MCOO_36170, hemD), as in step 5 of module M00926.
6) Uroporphyrinogen III => Precorrin 2. 2 S-Adenosyl-L-methionine + Uroporphyrinogen III <=> 2 S-Adenosyl-L-homocysteine + Precorrin 2 (R03194, EC 2.1.1.107). Catalysed by uroporphyrin-III C-methyltransferase / precorrin-2 dehydrogenase / sirohydrochlorin ferrochelatase: cysG (MCOO_01080); uroporphyrinogen III methyltransferase / synthase: hemD.
7) Precorrin 2 => Sirohydrochlorin. Precorrin 2 + NAD+ <=> Sirohydrochlorin + NADH + H+ (R03947, EC 1.3.1.76). Catalysed by uroporphyrin-III C-methyltransferase / precorrin-2 dehydrogenase / sirohydrochlorin ferrochelatase: cysG.
8) Sirohydrochlorin => Siroheme. Siroheme + 2 H+ <=> Fe2+ + Sirohydrochlorin (R02864, EC 4.99.1.4). Catalysed by uroporphyrin-III C-methyltransferase / precorrin-2 dehydrogenase / sirohydrochlorin ferrochelatase: cysG.

Heme biosynthesis, plants and bacteria, glutamate => heme (module M00121, partly present)
1) L-Glutamate => L-Glutamyl-tRNA(Glu). tRNA(Glu) + L-Glutamate + ATP <=> L-Glutamyl-tRNA(Glu) + Diphosphate + AMP (R05578, EC 6.1.1.17). Catalysed by glutamyl-tRNA synthetase: gltX (MCOO_48050).
2) L-Glutamyl-tRNA(Glu) => (S)-4-Amino-5-oxopentanoate. Reaction R04109 (hemA), as in step 1 of module M00926.
3) (S)-4-Amino-5-oxopentanoate => 5-Aminolevulinate. Reaction R02272 (hemL), as in step 2 of module M00926.
4) 5-Aminolevulinate => Porphobilinogen. Reaction R00036 (hemB), as in step 3 of module M00926.
5) Porphobilinogen => Hydroxymethylbilane. Reaction R00084 (hemC), as in step 4 of module M00926.
6) Hydroxymethylbilane => Uroporphyrinogen III. Reaction R03165 (MCOO_36170, hemD), as in step 5 of module M00926.
7) Uroporphyrinogen III => Coproporphyrinogen III. Reaction R03197 (hemE), as in step 6 of module M00926.
8) Coproporphyrinogen III => Protoporphyrinogen IX. Reaction R03220 or R06895. No gene is listed for this step.
9) Protoporphyrinogen IX => Protoporphyrin. Protoporphyrinogen IX + 3 Oxygen <=> Protoporphyrin + 3 Hydrogen peroxide (R03222, EC 1.3.3.4). Catalysed by protoporphyrinogen/coproporphyrinogen III oxidase: hemY.
10) Protoporphyrin => Heme. Protoporphyrin + Fe2+ <=> Heme + 2 H+ (R00310, EC 4.98.1.1). Catalysed by protoporphyrin/coproporphyrin ferrochelatase: hemH.

Further reactions
- Cob(I)yrinate a,c diamide => Adenosyl cobyrinate a,c diamide. Cob(I)yrinate a,c diamide + ATP <=> Adenosyl cobyrinate a,c diamide + Triphosphate (R05220, EC 2.5.1.17). Catalysed by cob(I)alamin adenosyltransferase: MCOO_17270.
- Uroporphyrinogen I => Coproporphyrinogen I. Uroporphyrinogen I <=> Coproporphyrinogen I + 4 CO2 (R04972, EC 4.1.1.37). Catalysed by uroporphyrinogen decarboxylase: hemE.
- Protoporphyrin => Magnesium protoporphyrin. ATP + Protoporphyrin + Magnesium cation + H2O <=> ADP + Orthophosphate + Magnesium protoporphyrin + 2 H+ (R03877, EC 6.6.1.1). Catalysed by magnesium chelatase subunit I: MCOO_22460.
- Fe2+ => Fe3+. Oxygen + 4 Fe2+ + 4 H+ <=> 4 Fe3+ + 2 H2O (R00078, EC 1.16.3.1). Catalysed by bacterioferritin: bfr (MCOO_09470), MCOO_10380; bacterioferritin B: bfrB (MCOO_30650).
- Biliverdin => Bilirubin. Bilirubin + Oxidised coenzyme F420-(gamma-Glu)n <=> Biliverdin + Reduced coenzyme F420-(gamma-Glu)n (R12481, EC 1.3.98.-). Catalysed by F420H(2)-dependent biliverdin reductase: MCOO_11030, MCOO_39740.
- Heme => Heme O. Heme + H2O + trans,trans-Farnesyl diphosphate <=> Heme O + Diphosphate (R07411, EC 2.5.1.141). Catalysed by heme o synthase: ctaB (MCOO_04930).
- Heme O => Heme A. Heme O + H2O + 2 Acceptor <=> Heme A + 2 Reduced acceptor (R07412, EC 1.17.99.9). Catalysed by heme a synthase: MCOO_05040.
- Heme => Biliverdin + Fe2+. Heme + 6 Reduced ferredoxin + 3 Oxygen + 6 H+ <=> Biliverdin + Fe2+ + CO + 6 Oxidized ferredoxin + 3 H2O (R11579, EC 1.14.15.20). Catalysed by heme oxygenase (biliverdin-producing, ferredoxin): MCOO_32910.
- Heme => Biliverdin-IX-delta + Fe2+. Heme + 3 Reduced acceptor + 3 Oxygen <=> Biliverdin-IX-delta + CO + Fe2+ + 3 Acceptor + 3 H2O (R11816, EC 1.14.99.58). Catalysed by heme oxygenase (biliverdin-IX-beta and delta-forming): MCOO_37710.
- Heme => Biliverdin-IX-beta + Fe2+. Heme + 3 Reduced acceptor + 3 Oxygen <=> Biliverdin-IX-beta + CO + Fe2+ + 3 Acceptor + 3 H2O (R11817, EC 1.14.99.58). Catalysed by heme oxygenase (biliverdin-IX-beta and delta-forming): MCOO_37710.
- Cob(I)alamin => Cobamide coenzyme. ATP + Cob(I)alamin <=> Triphosphate + Cobamide coenzyme (R01492, EC 2.5.1.17). Catalysed by cob(I)alamin adenosyltransferase: MCOO_17270.
- Cobinamide => Adenosyl cobinamide. ATP + Cobinamide <=> Triphosphate + Adenosyl cobinamide (R07268, EC 2.5.1.17). Catalysed by cob(I)alamin adenosyltransferase: MCOO_17270.

Modules complete in this genome
- Cobalamin biosynthesis, cobyrinate a,c-diamide => cobalamin (M00122)
- Siroheme biosynthesis, glutamyl-tRNA => siroheme (M00846)
- Heme biosynthesis, bacteria, glutamyl-tRNA => coproporphyrin III => heme (M00926)
